One subsystem of 2758443.3 (emmamglass/ProbioticsAndWomensHealth), a genome-scale metabolic model of Mixta mediterraneensis: 5 reactions and 14 genes.
The model file names no subsystems; reactions are grouped by the subsystem or pathway that their identifiers have in BiGG, VMH, KEGG or MetaCyc, so a group may be only a fragment of its pathway.
Identifiers like dia:Dtpsy_1592 are KEGG genes, often of other species, which seem to stand in for this genome's matching genes.

1. cis-1,3-Dichloropropene chlorohydrolase, EC 3.8.1.5
   cis-1,3-Dichloropropene + H2O <-> H+ + Cl- + cis-3-Chloro-2-propene-1-ol  (cytosol)
   Genes: dia:Dtpsy_1592

2. 1,2-Dichloroethane halidohydrolase, EC 3.8.1.5
   Dutch liquid + H2O <-> 2-Chloroethanol + H+ + Cl-  (cytosol)
   Genes: dia:Dtpsy_1592

3. trans-1,3-Dichloropropene chlorohydrolase, EC 3.8.1.5
   trans-1,3-Dichloropropene + H2O <-> trans-3-Chloro-2-propene-1-ol + H+ + Cl-  (cytosol)
   Genes: dia:Dtpsy_1592

4. cis-3-Chloro-2-propene-1-ol:NAD+ oxidoreductase, EC 1.1.1.1
   cis-3-Chloro-2-propene-1-ol + NAD <-> cis-3-Chloroallyl aldehyde + NADH + H+  (cytosol)
   Genes: bgf:BC1003_4927 or pva:Pvag_1532 or hsr:HSBAA_51130 or kln:LH22_17610 or reh:H16_B1699 or rpa:RPA2018 or msl:Msil_1821 or ccb:Clocel_3267 or pam:PANA_2547 or scl:sce0475 or rpb:RPB_0946 or gfe:Gferi_05060

5. Formaldehyde dehydrogenase, EC 1.2.1.46
   H2O + NAD + Formaldehyde <-> NADH + Formate + 2 H+  (cytosol)
   Genes: ebi:EbC_17880

Genes: bgf:BC1003_4927, pva:Pvag_1532, hsr:HSBAA_51130, kln:LH22_17610, reh:H16_B1699, rpa:RPA2018, msl:Msil_1821, ccb:Clocel_3267, pam:PANA_2547, scl:sce0475, rpb:RPB_0946, gfe:Gferi_05060, dia:Dtpsy_1592, ebi:EbC_17880

Subsystem: Chloroalkane and chloroalkene degradation